Pentose phosphate pathway in Flavobacterium nackdongense

Class: Carbohydrate degradation. Proteins placed by automatic annotation (unreviewed entries).

Sub-pathway: D-glyceraldehyde 3-phosphate and beta-D-fructose 6-phosphate from D-ribose 5-phosphate and D-xylulose 5-phosphate (non-oxidative stage)
Step 2 of 3: transaldolase (EC 2.2.1.2). Genes: fsa (E1750_13525, A0A4P6Y9T9), fsa (E1750_17280, A0A4P6YHV0)
  D-sedoheptulose 7-phosphate + D-glyceraldehyde 3-phosphate = D-erythrose 4-phosphate + beta-D-fructose 6-phosphate [RHEA:17053]
